One subsystem of EMBL GEMs Desulfonatronovibrio hydrogenovorans DSM 9292, a genome-scale metabolic model of Desulfonatronovibrio hydrogenovorans DSM 9292: 3 reactions and 3 genes.
The model file names no subsystems; reactions are grouped by the subsystem or pathway that their identifiers have in BiGG, VMH, KEGG or MetaCyc, so a group may be only a fragment of its pathway.

1. D Fructose 1 phosphate D glyceraldehyde 3 phosphate lyase, EC 4.1.2.13
   D-Fructose 1-phosphate ⇌ Dihydroxyacetone phosphate + D-Glyceraldehyde  (cytosol)
   Genes: WP_028575726.1

2. Mannose 1 phosphate guanylyltransferase, EC 2.7.7.13
   GTP + H+ + D-Mannose 1-phosphate → GDP-D-mannose + Diphosphate  (cytosol)
   Genes: WP_028573648.1

3. D sorbitol dehydrogenase  D fructose producing, EC 1.1.1.15
   NAD+ + D-Sorbitol → D-Fructose + H+ + NADH  (cytosol)
   Genes: WP_084301571.1

Subsystem: Fructose and mannose metabolism